Coenzyme metabolism > iron-sulfur cluster assembly machinery > cytosolic CIA system > transfer phase
Digitaria exilis, MapMan bin assignment (PLAZA 5.0)

Identifier: 7.11.3.2
Parent bin: Coenzyme metabolism > iron-sulfur cluster assembly machinery > cytosolic CIA system
Child terms with annotated genes: Coenzyme metabolism > iron-sulfur cluster assembly machinery > cytosolic CIA system > transfer phase > assembly factor (CIA1) (2); Coenzyme metabolism > iron-sulfur cluster assembly machinery > cytosolic CIA system > transfer phase > carrier protein (CIA2/AE7) (3); Coenzyme metabolism > iron-sulfur cluster assembly machinery > cytosolic CIA system > transfer phase > assembly factor (MMS19) (4); Coenzyme metabolism > iron-sulfur cluster assembly machinery > cytosolic CIA system > transfer phase > assembly factor (NAR1) (2)

Coenzyme metabolism > iron-sulfur cluster assembly machinery > cytosolic CIA system > transfer phase > assembly factor (CIA1) (2):
Dexi2A01G0008800, Dexi2B01G0008000

Coenzyme metabolism > iron-sulfur cluster assembly machinery > cytosolic CIA system > transfer phase > carrier protein (CIA2/AE7) (3):
Dexi7A01G0017480, Dexi7B01G0018170, Dexi9B01G0006540

Coenzyme metabolism > iron-sulfur cluster assembly machinery > cytosolic CIA system > transfer phase > assembly factor (MMS19) (4):
- Dexi2A01G0004660
- Dexi2A01G0004670
- Dexi2B01G0004180
- Dexi2B01G0004190

Coenzyme metabolism > iron-sulfur cluster assembly machinery > cytosolic CIA system > transfer phase > assembly factor (NAR1) (2):
Dexi9A01G0008860, Dexi9B01G0008460
